Thiamine diphosphate biosynthesis in Sphingomonas naasensis

Class: Cofactor biosynthesis. Proteins placed by automatic annotation (unreviewed entries).

Sub-pathway: thiamine phosphate from 4-amino-2-methyl-5-diphosphomethylpyrimidine and 4-methyl-5-(2-phosphoethyl)-thiazole
Step 1 of 1: thiamine phosphate synthase (EC 2.5.1.3). Genes: thiE (E5A74_05385, A0A4S1WLV2)
  2-(2-carboxy-4-methylthiazol-5-yl)ethyl phosphate + 4-amino-2-methyl-5-(diphosphooxymethyl)pyrimidine + 2 H(+) = thiamine phosphate + CO2 + diphosphate [RHEA:47848]
  2-[(2R,5Z)-2-carboxy-4-methylthiazol-5(2H)-ylidene]ethyl phosphate + 4-amino-2-methyl-5-(diphosphooxymethyl)pyrimidine + 2 H(+) = thiamine phosphate + CO2 + diphosphate [RHEA:47844]
  4-methyl-5-(2-phosphooxyethyl)-thiazole + 4-amino-2-methyl-5-(diphosphooxymethyl)pyrimidine + H(+) = thiamine phosphate + diphosphate [RHEA:22328]

Sub-pathway: thiamine diphosphate from thiamine phosphate
Step 1 of 1: thiamine-phosphate kinase (EC 2.7.4.16). Genes: thiL (E5A74_14310, A0A4S1WCS1), thiL (E5A74_10480, A0A4S1WHX6)
  thiamine phosphate + ATP = thiamine diphosphate + ADP [RHEA:15913]

Not placed at a step:
Member: phosphomethylpyrimidine synthase (EC 4.1.99.17). Genes: thiC (E5A74_18375, A0A4S1W8N4)
  5-amino-1-(5-phospho-beta-D-ribosyl)imidazole + S-adenosyl-L-methionine = 4-amino-2-methyl-5-(phosphooxymethyl)pyrimidine + CO + 5'-deoxyadenosine + formate + L-methionine + 3 H(+) [RHEA:24840]
Member: thiazole synthase (EC 2.8.1.10). Genes: thiS (E5A74_16790, A0A4S1WEL3)
  [ThiS sulfur-carrier protein]-C-terminal-Gly-aminoethanethioate + 2-iminoacetate + 1-deoxy-D-xylulose 5-phosphate = [ThiS sulfur-carrier protein]-C-terminal Gly-Gly + 2-[(2R,5Z)-2-carboxy-4-methylthiazol-5(2H)-ylidene]ethyl phosphate + 2 H2O + H(+) [RHEA:26297]
Other members. Genes: thiD (E5A74_12225, A0A4S1WEE4)
